L-cysteine biosynthesis in Oleiagrimonas soli

Class: Amino-acid biosynthesis. Proteins placed by automatic annotation (unreviewed entries).

Sub-pathway: L-cysteine from L-serine
Step 1 of 2. Genes: LF63_0109500 (A0A099CVD5)
  succinyl-CoA + L-serine = O-succinyl-L-serine + CoA [RHEA:52820]
Step 2 of 2: cysteine synthase (EC 2.5.1.47). Genes: LF63_0104400 (A0A099CYI6)
  O-acetyl-L-serine + hydrogen sulfide = L-cysteine + acetate [RHEA:14829]
